Quorum sensing - Acinetobacter guillouiae
KEGG pathway agu02024
Organism: Acinetobacter guillouiae (Prokaryotes > Bacteria > other Gammaproteobacteria > Acinetobacter)
Derived from the reference map by orthology, which does not show that the pathway is active here.
Class: Cellular Processes > Cellular community - prokaryotes

Interactions and regulation (reference wiring, genes placed by orthology)
Key: -> activation, -| inhibition, => induced expression, =| repressed expression, --- binding, -+- dissociation, ..> indirect effect, -/- lost interaction, ... state change.
qseC -> qseB; kdpE (phosphorylation)
vfr/AS4_19090 [crp] => zur

Genes
AS4_34240: putative phospholipase C precursor [K01114; EC 3.1.4.3]
AS4_42730: putative phospholipase C precursor [K01114; EC 3.1.4.3]
ribA (AS4_39450): GTP cyclohydrolase II [K01497; EC 3.5.4.25]
aroF (AS4_22850): 3-deoxy-D-arabino-heptulosonate-7-phosphate synthase [K01626; EC 2.5.1.54]
aroF (AS4_24220): 3-deoxy-D-arabino-heptulosonate-7-phosphate synthase [K01626; EC 2.5.1.54]
trpE (AS4_02410): anthranilate synthase component I [K01657; EC 4.1.3.27]
trpG (AS4_29040): anthranilate synthase component II [K01658; EC 4.1.3.27]
AS4_14250: putative long-chain fatty-acid--CoA ligase [K01897; EC 6.2.1.3]
AS4_21660: putative fatty-acid--CoA ligase [K01897; EC 6.2.1.3]
fadD (AS4_41280): long-chain fatty-acid--CoA ligase [K01897; EC 6.2.1.3]
gsiA (AS4_08070): peptide/nickel transport system ATP-binding protein [K02031, K02032]
AS4_33360: peptide/nickel transport system ATP-binding protein [K02031, K02032]
AS4_08060: oligopeptide ABC transporter permease protein [K02034]
AS4_33140: putative oligopeptide ABC transporter substrate-binding protein [K02035]
secA (AS4_36520): preprotein translocase subunit SecA [K03070; EC 7.4.2.8]
secB (AS4_38390): protein-export protein SecB [K03071]
secE (AS4_02430): preprotein translocase subunit SecE [K03073]
secG (AS4_03180): preprotein translocase subunit SecG [K03075]
secY (AS4_38960): preprotein translocase subunit SecY [K03076]
ffh (AS4_37070): signal recognition particle protein [K03106; EC 3.6.5.4]
ftsY (AS4_25060): signal recognition particle receptor [K03110]
AS4_06100: preprotein translocase subunit [K03210]
oxaA (AS4_43640): inner membrane protein OxaA [K03217]
AS4_12000: host factor-I protein [K03666]
hfq (AS4_19480): host factor-I protein [K03666]
qseC (AS4_09730): two-component histidine kinase QseC [K07645; EC 2.7.13.3]
qseB (AS4_09720): two-component system, OmpR family, response regulator QseB [K07666]
kdpE (AS4_12060): two-component system, OmpR family, KDP operon response regulator KdpE [K07667]
zur (AS4_41860): Fur family transcriptional regulator, zinc uptake regulator [K09823]
AS4_39540: bacterial/archaeal transporter family-2 protein [K09936]
vfr (AS4_18220): CRP/FNR family transcriptional regulator, cyclic AMP receptor protein [K10914]
AS4_19090: CRP/FNR family transcriptional regulator, cyclic AMP receptor protein [K10914]
ribD (AS4_41130): diaminohydroxyphosphoribosylaminopyrimidine deaminase/5-amino-6-(5-phosphoribosylamino)uracil reductase [K11752; EC 3.5.4.26, 1.1.1.193]
AS4_33920: LuxR family transcriptional regulator, quorum-sensing system regulator BjaR1 [K18098]
mexH (AS4_34030): membrane fusion protein, multidrug efflux system [K18306]
mexI (AS4_34040): multidrug efflux pump [K18307]
